Arginine and proline metabolism in Arthrobacter nitrophenolicus SJCon
Subsystem of EMBL GEMs Arthrobacter nitrophenolicus SJCon, a genome-scale metabolic model of Arthrobacter nitrophenolicus SJCon. It holds 21 reactions and 16 genes.
The model file names no subsystems; reactions are grouped by the subsystem or pathway that their identifiers have in BiGG, VMH, KEGG or MetaCyc, so a group may be only a fragment of its pathway.

1. Acetylglutamate kinase (ACGK), EC 2.7.2.8
   N-Acetyl-L-glutamate + ATP -> N-Acetyl-L-glutamyl 5-phosphate + ADP  (cytosol)
   Genes: WP_009359385.1

2. N-acetyl-g-glutamyl-phosphate reductase (AGPR), EC 1.2.1.38
   N-Acetyl-L-glutamate 5-semialdehyde + Nicotinamide adenine dinucleotide phosphate + Phosphate <-> N-Acetyl-L-glutamyl 5-phosphate + H+ + Nicotinamide adenine dinucleotide phosphate - reduced  (cytosol)

3. Acetylornithine transaminase (ACOTA), EC 2.6.1.11
   N2-Acetyl-L-ornithine + 2-Oxoglutarate <-> N-Acetyl-L-glutamate 5-semialdehyde + L-Glutamate  (cytosol)
   Genes: WP_009359386.1

4. Glutamate 5-kinase (GLU5K), EC 2.7.2.11
   ATP + L-Glutamate -> ADP + L-Glutamate 5-phosphate  (cytosol)
   Genes: WP_009372866.1

5. Glutamate-5-semialdehyde dehydrogenase (G5SD), EC 1.2.1.41
   L-Glutamate 5-phosphate + H+ + Nicotinamide adenine dinucleotide phosphate - reduced -> L-Glutamate 5-semialdehyde + Nicotinamide adenine dinucleotide phosphate + Phosphate  (cytosol)

6. L-glutamate 5-semialdehyde dehydratase (spontaneous) (G5SADs)
   L-Glutamate 5-semialdehyde -> 1-Pyrroline-5-carboxylate + H+ + H2O  (cytosol)
   Genes: none (spontaneous)

7. 1-pyrroline-5-carboxylate dehydrogenase (P5CD), EC 1.5.1.12
   1-Pyrroline-5-carboxylate + 2 H2O + Nicotinamide adenine dinucleotide -> L-Glutamate + H+ + Nicotinamide adenine dinucleotide - reduced  (cytosol)
   Genes: WP_009356629.1

8. Pyrroline-5-carboxylate reductase (P5CR), EC 1.5.1.2
   1-Pyrroline-5-carboxylate + 2 H+ + Nicotinamide adenine dinucleotide phosphate - reduced -> Nicotinamide adenine dinucleotide phosphate + L-Proline  (cytosol)
   Genes: WP_009358541.1

9. Proline dehydrogenase (PROD2), EC 1.5.99.8
   Flavin adenine dinucleotide oxidized + L-Proline -> 1-Pyrroline-5-carboxylate + Flavin adenine dinucleotide reduced + H+  (cytosol)
   Genes: WP_009356629.1

10. Pyrroline-5-carboxylate reductase(nadh) (P5CRx), EC 1.5.99.8
   1-Pyrroline-5-carboxylate + 2 H+ + Nicotinamide adenine dinucleotide - reduced -> Nicotinamide adenine dinucleotide + L-Proline  (cytosol)
   Genes: WP_009358541.1

11. Argininosuccinate synthase (ARGSS), EC 6.3.4.5
   L-Aspartate + ATP + L-Citrulline -> AMP + N(omega)-(L-Arginino)succinate + H+ + Diphosphate  (cytosol)
   Genes: WP_009359388.1

12. Argininosuccinate lyase (ARGSL), EC 4.3.2.1
   N(omega)-(L-Arginino)succinate <-> L-Arginine + Fumarate  (cytosol)
   Genes: WP_035753814.1

13. L Arginine pyruvate transaminase (ARUH), EC 2.6.1.84
   L-Arginine + Pyruvate <-> L-Alanine + 2-Oxoarginine  (cytosol)

14. Oxoarginine decarboxylase (OARGDC), EC 4.1.1.75
   H+ + 2-Oxoarginine -> CO2 + 4-Guanidinobutanal  (cytosol)
   Genes: WP_009356915.1

15. 4 Guanidinobutanoate (GDBTALDH), EC 1.2.1.54
   H2O + Nicotinamide adenine dinucleotide + 4-Guanidinobutanal -> 2 H+ + Nicotinamide adenine dinucleotide - reduced + 4 Guanidinobutanoate  (cytosol)
   Genes: WP_009356802.1

16. 4-Guanidinobutanoate amidinohydrolase (GUDBUTNAH), EC 3.5.3.7
   H2O + 4 Guanidinobutanoate -> 4-Aminobutanoate + Urea  (cytosol)
   Genes: WP_009356914.1

17. 4-aminobutyrate transaminase (ABTA), EC 2.6.1.19
   4-Aminobutanoate + 2-Oxoglutarate -> L-Glutamate + Succinic semialdehyde  (cytosol)
   Genes: WP_009356741.1 or WP_009357183.1

18. Succinate-semialdehyde dehydrogenase (NAD) (SSALx), EC 1.2.1.24
   H2O + Nicotinamide adenine dinucleotide + Succinic semialdehyde -> 2 H+ + Nicotinamide adenine dinucleotide - reduced + Succinate  (cytosol)
   Genes: WP_009356251.1 or WP_009357384.1

19. Succinate-semialdehyde dehydrogenase (NADP) (SSALy), EC 1.2.1.79
   H2O + Nicotinamide adenine dinucleotide phosphate + Succinic semialdehyde -> 2 H+ + Nicotinamide adenine dinucleotide phosphate - reduced + Succinate  (cytosol)
   Genes: WP_009356251.1 or WP_009356629.1 or WP_009357384.1 or WP_009357985.1

20. Putrescine Transaminase (PTRCTA), EC 2.6.1.82
   2-Oxoglutarate + Putrescine -> 4-Aminobutanal + L-Glutamate  (cytosol)
   Genes: WP_009356741.1

21. Aminobutyraldehyde dehydrogenase (ABUTD), EC 1.2.1.3
   4-Aminobutanal + H2O + Nicotinamide adenine dinucleotide -> 4-Aminobutanoate + 2 H+ + Nicotinamide adenine dinucleotide - reduced  (cytosol)
   Genes: WP_009356802.1 or WP_035752207.1

Genes: WP_009356741.1, WP_009357183.1, WP_009356802.1, WP_035752207.1, WP_009359385.1, WP_009359386.1, WP_035753814.1, WP_009359388.1, WP_009372866.1, WP_009356914.1, WP_009356915.1, WP_009356629.1, WP_009358541.1, WP_009356251.1, WP_009357384.1, WP_009357985.1